Organism: Cedecea neteri. Proteins placed by automatic annotation (unreviewed entries).

Sub-pathway: glycine from L-threonine
Step 1 of 2: L-threonine 3-dehydrogenase (EC 1.1.1.103). Genes: tdh (JT31_12120, A0A089PZ47)
  L-threonine + NAD(+) = (2S)-2-amino-3-oxobutanoate + NADH + H(+) [RHEA:13161]
Step 2 of 2: glycine C-acetyltransferase (EC 2.3.1.29). Genes: kbl (JT31_12125, A0A089Q4F0)
  glycine + acetyl-CoA = (2S)-2-amino-3-oxobutanoate + CoA [RHEA:20736]

Pathway: L-threonine degradation via oxydo-reductase pathway (amino-acid degradation) in Cedecea neteri.
